Organism: Brassica oleracea
Source: PlantRegMap

Genes with the motif in their promoter (1093):
atp1, cob, LOC106292209, LOC106292211, LOC106292336, LOC106292406, LOC106292578, LOC106292666, LOC106292675, LOC106292740, LOC106292793, LOC106292896, LOC106292988, LOC106293000, LOC106293010, LOC106293077, LOC106293098, LOC106293128, LOC106293153, LOC106293262, LOC106293288, LOC106293375, LOC106293384, LOC106293444, LOC106293456,
LOC106293510, LOC106293560, LOC106293567, LOC106293666, LOC106293701, LOC106293723, LOC106293765, LOC106293774, LOC106293777, LOC106293786, LOC106293787, LOC106293808, LOC106293841, LOC106293888, LOC106293904, LOC106294017, LOC106294050, LOC106294070, LOC106294089, LOC106294090, LOC106294100, LOC106294106, LOC106294196, LOC106294257, LOC106294288,
LOC106294347, LOC106294370, LOC106294401, LOC106294442, LOC106294465, LOC106294492, LOC106294557, LOC106294628, LOC106294631, LOC106294702, LOC106294703, LOC106294923, LOC106295021, LOC106295057, LOC106295162, LOC106295202, LOC106295232, LOC106295320, LOC106295324, LOC106295354, LOC106295373, LOC106295408, LOC106295442, LOC106295446, LOC106295474,
LOC106295522, LOC106295527, LOC106295533, LOC106295619, LOC106295629, LOC106295752, LOC106295785, LOC106295797, LOC106295979, LOC106296009, LOC106296248, LOC106296319, LOC106296330, LOC106296367, LOC106296409, LOC106296426, LOC106296447, LOC106296497, LOC106296540, LOC106296545, LOC106296705, LOC106296738, LOC106296824, LOC106296875, LOC106296939,
LOC106297087, LOC106297211, LOC106297321, LOC106297333, LOC106297687, LOC106297755, LOC106297762, LOC106297905, LOC106297908, LOC106297913, LOC106297956, LOC106297993, LOC106298039, LOC106298061, LOC106298169, LOC106298217, LOC106298220, LOC106298224, LOC106298247, LOC106298297, LOC106298334, LOC106298341, LOC106298400, LOC106298406, LOC106298521,
LOC106298525, LOC106298527, LOC106298557, LOC106298654, LOC106298777, LOC106298800, LOC106298826, LOC106298871, LOC106298922, LOC106299028, LOC106299113, LOC106299137, LOC106299161, LOC106299165, LOC106299207, LOC106299289, LOC106299308, LOC106299634, LOC106299663, LOC106299673, LOC106299736, LOC106299813, LOC106299881, LOC106299915, LOC106299943,
LOC106299958, LOC106300007, LOC106300041, LOC106300134, LOC106300174, LOC106300210, LOC106300242, LOC106300308, LOC106300325, LOC106300331, LOC106300408, LOC106300516, LOC106300519, LOC106300543, LOC106300578, LOC106300778, LOC106300810, LOC106300850, LOC106300894, LOC106300931, LOC106300963, LOC106301100, LOC106301116, LOC106301172, LOC106301209,
LOC106301240, LOC106301283, LOC106301369, LOC106301373, LOC106301374, LOC106301392, LOC106301468, LOC106301479, LOC106301500, LOC106301504, LOC106301506, LOC106301516, LOC106301581, LOC106301592, LOC106301708, LOC106301760, LOC106301846, LOC106301847, LOC106301901, LOC106302015, LOC106302075, LOC106302270, LOC106302278, LOC106302302, LOC106302370,
LOC106302498, LOC106302530, LOC106302648, LOC106302668, LOC106302709, LOC106302759, LOC106302798, LOC106302828, LOC106302831, LOC106302898, LOC106302919, LOC106302957, LOC106303032, LOC106303060, LOC106303105, LOC106303119, LOC106303180, LOC106303287, LOC106303310, LOC106303369, LOC106303465, LOC106303536, LOC106303542, LOC106303571, LOC106303619,
LOC106303664, LOC106303715, LOC106303922, LOC106304019, LOC106304021, LOC106304026, LOC106304160, LOC106304195, LOC106304254, LOC106304292, LOC106304356, LOC106304378, LOC106304427, LOC106304447, LOC106304499, LOC106304582, LOC106304651, LOC106304721, LOC106304765, LOC106304817, LOC106304940, LOC106304991, LOC106305009, LOC106305036, LOC106305046,
LOC106305121, LOC106305158, LOC106305336, LOC106305341, LOC106305349, LOC106305417, LOC106305422, LOC106305510, LOC106305511, LOC106305549, LOC106305597, LOC106305607, LOC106305637, LOC106305709, LOC106305710, LOC106305750, LOC106305807, LOC106305831, LOC106305955, LOC106306178, LOC106306221, LOC106306280, LOC106306359, LOC106306373, LOC106306431,
LOC106306448, LOC106306471, LOC106306480, LOC106306504, LOC106306506, LOC106306622, LOC106306644, LOC106306646, LOC106306668, LOC106306686, LOC106306688, LOC106306719, LOC106306725, LOC106306778, LOC106306839, LOC106306858, LOC106306880, LOC106306991, LOC106307001, LOC106307032, LOC106307093, LOC106307136, LOC106307189, LOC106307197, LOC106307303,
LOC106307441, LOC106307494, LOC106307517, LOC106307528, LOC106307551, LOC106307581, LOC106307582, LOC106307617, LOC106307680, LOC106307771, LOC106307782, LOC106307790, LOC106307804, LOC106307853, LOC106307877, LOC106307878, LOC106307920, LOC106307963, LOC106307997, LOC106308006, LOC106308022, LOC106308067, LOC106308075, LOC106308113, LOC106308143,
LOC106308149, LOC106308166, LOC106308178, LOC106308231, LOC106308237, LOC106308299, LOC106308357, LOC106308437, LOC106308497, LOC106308801, LOC106308915, LOC106308936, LOC106308947, LOC106308965, LOC106309008, LOC106309106, LOC106309112, LOC106309208, LOC106309245, LOC106309278, LOC106309312, LOC106309372, LOC106309376, LOC106309415, LOC106309450,
LOC106309455, LOC106309477, LOC106309514, LOC106309662, LOC106309695, LOC106309736, LOC106309744, LOC106309782, LOC106309805, LOC106309968, LOC106309989, LOC106309999, LOC106310006, LOC106310011, LOC106310022, LOC106310028, LOC106310147, LOC106310189, LOC106310204, LOC106310214, LOC106310230, LOC106310237, LOC106310241, LOC106310268, LOC106310290,
LOC106310298, LOC106310331, LOC106310415, LOC106310457, LOC106310554, LOC106310585, LOC106310588, LOC106310667, LOC106310676, LOC106310706, LOC106310735, LOC106310763, LOC106310773, LOC106310787, LOC106310795, LOC106310828, LOC106310855, LOC106310872, LOC106310928, LOC106310970, LOC106310981, LOC106310997, LOC106311073, LOC106311116, LOC106311156,
LOC106311182, LOC106311230, LOC106311253, LOC106311254, LOC106311281, LOC106311362, LOC106311458, LOC106311540, LOC106311568, LOC106311606, LOC106311650, LOC106311667, LOC106311720, LOC106311729, LOC106311840, LOC106311842, LOC106311853, LOC106311879, LOC106311902, LOC106311937, LOC106311966, LOC106312157, LOC106312234, LOC106312285, LOC106312302,
LOC106312312, LOC106312337, LOC106312362, LOC106312406, LOC106312479, LOC106312515, LOC106312561, LOC106312596, LOC106312624, LOC106312759, LOC106312892, LOC106312979, LOC106313024, LOC106313039, LOC106313040, LOC106313074, LOC106313227, LOC106313244, LOC106313271, LOC106313287, LOC106313321, LOC106313325, LOC106313391, LOC106313392, LOC106313425,
LOC106313439, LOC106313448, LOC106313469, LOC106313487, LOC106313512, LOC106313577, LOC106313622, LOC106313670, LOC106313696, LOC106313755, LOC106313767, LOC106313846, LOC106313897, LOC106313913, LOC106313935, LOC106313958, LOC106313982, LOC106313997, LOC106314068, LOC106314094, LOC106314115, LOC106314146, LOC106314162, LOC106314192, LOC106314315,
LOC106314333, LOC106314348, LOC106314441, LOC106314541, LOC106314586, LOC106314600, LOC106314606, LOC106314622, LOC106314699, LOC106314710, LOC106314804, LOC106314840, LOC106315062, LOC106315109, LOC106315113, LOC106315308, LOC106315460, LOC106315631, LOC106315647, LOC106315731, LOC106315853, LOC106315872, LOC106315881, LOC106315920, LOC106316030,
LOC106316059, LOC106316112, LOC106316149, LOC106316269, LOC106316319, LOC106316387, LOC106316436, LOC106316444, LOC106316469, LOC106316549, LOC106316560, LOC106316599, LOC106316645, LOC106316671, LOC106316673, LOC106316708, LOC106316756, LOC106316797, LOC106316851, LOC106316852, LOC106316867, LOC106316935, LOC106316967, LOC106316982, LOC106316990,
LOC106317106, LOC106317139, LOC106317168, LOC106317247, LOC106317267, LOC106317320, LOC106317387, LOC106317468, LOC106317487, LOC106317530, LOC106317583, LOC106317643, LOC106317689, LOC106317699, LOC106317757, LOC106317776, LOC106317812, LOC106317906, LOC106318062, LOC106318063, LOC106318074, LOC106318171, LOC106318179, LOC106318223, LOC106318279,
LOC106318283, LOC106318341, LOC106318383, LOC106318393, LOC106318645, LOC106318659, LOC106318677, LOC106318702, LOC106318850, LOC106318924, LOC106319053, LOC106319161, LOC106319225, LOC106319307, LOC106319406, LOC106319422, LOC106319425, LOC106319435, LOC106319489, LOC106319506, LOC106319597, LOC106319618, LOC106319624, LOC106319680, LOC106319738,
LOC106319916, LOC106320104, LOC106320105, LOC106320228, LOC106320299, LOC106320312, LOC106320327, LOC106320361, LOC106320366, LOC106320441, LOC106320633, LOC106320658, LOC106320667, LOC106320717, LOC106320768, LOC106320840, LOC106320914, LOC106321015, LOC106321027, LOC106321076, LOC106321077, LOC106321325, LOC106321449, LOC106321454, LOC106321521,
LOC106321538, LOC106321565, LOC106321845, LOC106321894, LOC106322418, LOC106322465, LOC106322490, LOC106322492, LOC106322593, LOC106322651, LOC106322691, LOC106322719, LOC106322761, LOC106322762, LOC106322795, LOC106322818, LOC106322821, LOC106322852, LOC106322912, LOC106322931, LOC106322997, LOC106323136, LOC106323150, LOC106323152, LOC106323154,
LOC106323251, LOC106323279, LOC106323314, LOC106323331, LOC106323386, LOC106323418, LOC106323456, LOC106323572, LOC106323578, LOC106323599, LOC106323606, LOC106323644, LOC106323659, LOC106323674, LOC106323836, LOC106323847, LOC106324123, LOC106324175, LOC106324192, LOC106324256, LOC106324297, LOC106324312, LOC106324337, LOC106324429, LOC106324505,
LOC106324542, LOC106324744, LOC106324749, LOC106324759, LOC106324793, LOC106324802, LOC106324870, LOC106324879, LOC106324964, LOC106324965, LOC106324973, LOC106325167, LOC106325219, LOC106325220, LOC106325276, LOC106325299, LOC106325321, LOC106325356, LOC106325402, LOC106325420, LOC106325421, LOC106325435, LOC106325475, LOC106325491, LOC106325542,
LOC106325598, LOC106325649, LOC106325709, LOC106325732, LOC106325744, LOC106325798, LOC106325872, LOC106325873, LOC106325893, LOC106325914, LOC106325982, LOC106326042, LOC106326112, LOC106326228, LOC106326244, LOC106326294, LOC106326299, LOC106326356, LOC106326360, LOC106326453, LOC106326490, LOC106326527, LOC106326598, LOC106326710, LOC106326738,
LOC106326759, LOC106326899, LOC106326900, LOC106326919, LOC106326923, LOC106327007, LOC106327030, LOC106327054, LOC106327086, LOC106327090, LOC106327183, LOC106327188, LOC106327440, LOC106327456, LOC106327476, LOC106327486, LOC106327487, LOC106327491, LOC106327496, LOC106327500, LOC106327525, LOC106327586, LOC106327605, LOC106327648, LOC106327660,
LOC106327734, LOC106327735, LOC106327889, LOC106327904, LOC106327988, LOC106328035, LOC106328125, LOC106328135, LOC106328136, LOC106328173, LOC106328238, LOC106328267, LOC106328291, LOC106328367, LOC106328381, LOC106328388, LOC106328449, LOC106328450, LOC106328587, LOC106328699, LOC106328708, LOC106328729, LOC106328735, LOC106328753, LOC106328782,
LOC106328865, LOC106328866, LOC106329015, LOC106329085, LOC106329087, LOC106329088, LOC106329112, LOC106329174, LOC106329288, LOC106329337, LOC106329363, LOC106329392, LOC106329468, LOC106329480, LOC106329491, LOC106329493, LOC106329529, LOC106329624, LOC106329692, LOC106329698, LOC106329732, LOC106329854, LOC106329855, LOC106329888, LOC106330148,
LOC106330162, LOC106330172, LOC106330274, LOC106330295, LOC106330312, LOC106330331, LOC106330349, LOC106330355, LOC106330394, LOC106330432, LOC106330477, LOC106330623, LOC106330725, LOC106330745, LOC106330747, LOC106330990, LOC106331005, LOC106331040, LOC106331131, LOC106331164, LOC106331230, LOC106331233, LOC106331242, LOC106331269, LOC106331296,
LOC106331432, LOC106331480, LOC106331482, LOC106331518, LOC106331519, LOC106331653, LOC106331654, LOC106331724, LOC106331742, LOC106331755, LOC106331843, LOC106331844, LOC106331952, LOC106331976, LOC106332137, LOC106332148, LOC106332167, LOC106332177, LOC106332184, LOC106332204, LOC106332297, LOC106332489, LOC106332493, LOC106332572, LOC106332611,
LOC106332695, LOC106332699, LOC106332716, LOC106332720, LOC106332868, LOC106332899, LOC106332935, LOC106332973, LOC106332975, LOC106333022, LOC106333057, LOC106333072, LOC106333086, LOC106333135, LOC106333169, LOC106333174, LOC106333189, LOC106333193, LOC106333234, LOC106333291, LOC106333296, LOC106333304, LOC106333367, LOC106333379, LOC106333469,
LOC106333511, LOC106333520, LOC106333563, LOC106333571, LOC106333630, LOC106333721, LOC106333761, LOC106333779, LOC106333792, LOC106333793, LOC106333831, LOC106333846, LOC106333863, LOC106333882, LOC106333910, LOC106333948, LOC106334009, LOC106334083, LOC106334084, LOC106334261, LOC106334465, LOC106334544, LOC106334671, LOC106334774, LOC106334785,
LOC106334828, LOC106334846, LOC106334859, LOC106334899, LOC106334915, LOC106334923, LOC106334948, LOC106334999, LOC106335104, LOC106335119, LOC106335125, LOC106335180, LOC106335230, LOC106335291, LOC106335312, LOC106335344, LOC106335432, LOC106335660, LOC106335742, LOC106335827, LOC106335849, LOC106335864, LOC106335888, LOC106335932, LOC106335960,
LOC106335973, LOC106335974, LOC106336013, LOC106336037, LOC106336117, LOC106336151, LOC106336198, LOC106336218, LOC106336226, LOC106336316, LOC106336318, LOC106336438, LOC106336627, LOC106336677, LOC106336721, LOC106336748, LOC106336811, LOC106336819, LOC106336901, LOC106336971, LOC106336991, LOC106337089, LOC106337094, LOC106337171, LOC106337195,
LOC106337212, LOC106337215, LOC106337298, LOC106337552, LOC106337597, LOC106337682, LOC106337760, LOC106337874, LOC106337958, LOC106337962, LOC106337964, LOC106338014, LOC106338069, LOC106338082, LOC106338184, LOC106338203, LOC106338243, LOC106338418, LOC106338442, LOC106338514, LOC106338564, LOC106338565, LOC106338607, LOC106338689, LOC106338723,
LOC106338855, LOC106338867, LOC106338960, LOC106339058, LOC106339074, LOC106339075, LOC106339111, LOC106339169, LOC106339220, LOC106339226, LOC106339335, LOC106339400, LOC106339426, LOC106339532, LOC106339552, LOC106339750, LOC106339803, LOC106339821, LOC106339861, LOC106339934, LOC106339983, LOC106340017, LOC106340065, LOC106340069, LOC106340171,
LOC106340229, LOC106340264, LOC106340273, LOC106340281, LOC106340302, LOC106340360, LOC106340401, LOC106340445, LOC106340555, LOC106340556, LOC106340559, LOC106340580, LOC106340688, LOC106340738, LOC106340811, LOC106340924, LOC106340936, LOC106340950, LOC106340972, LOC106341026, LOC106341189, LOC106341194, LOC106341214, LOC106341215, LOC106341291,
LOC106341307, LOC106341438, LOC106341521, LOC106341539, LOC106341639, LOC106341648, LOC106341679, LOC106341749, LOC106341806, LOC106341816, LOC106341861, LOC106341904, LOC106341911, LOC106341912, LOC106341914, LOC106341956, LOC106342025, LOC106342241, LOC106342310, LOC106342347, LOC106342407, LOC106342424, LOC106342497, LOC106342510, LOC106342558,
LOC106342564, LOC106342657, LOC106342705, LOC106342719, LOC106342748, LOC106342842, LOC106342869, LOC106342883, LOC106342907, LOC106342950, LOC106343017, LOC106343077, LOC106343222, LOC106343253, LOC106343273, LOC106343274, LOC106343286, LOC106343313, LOC106343334, LOC106343397, LOC106343410, LOC106343469, LOC106343521, LOC106343533, LOC106343542,
LOC106343547, LOC106343634, LOC106343664, LOC106343753, LOC106343822, LOC106343883, LOC106343914, LOC106343967, LOC106343993, LOC106344012, LOC106344061, LOC106344165, LOC106344179, LOC106344230, LOC106344245, LOC106344397, LOC106344418, LOC106344419, LOC106344424, LOC106344436, LOC106344472, LOC106344497, LOC106344707, LOC106344724, LOC106344820,
LOC106344821, LOC106344837, LOC106344949, LOC106345021, LOC106345135, orf120, TRNAA-AGC, TRNAF-GAA, TRNAK-CUU, TRNAP-AGG, TRNAP-CGG, TRNAP-UGG, TRNAQ-UUG, TRNAR-ACG, TRNAR-CCU, TRNAR-UCU, TRNAS-GCU, trnS

Regulon: LOC106324908 targets
